Pathway: Vancomycin resistance - Staphylococcus casei
KEGG pathway scaq01502
Organism: Staphylococcus casei (Prokaryotes > Bacteria > Bacilli > Staphylococcus)
Genes are placed on KEGG's reference pathway by orthology. The organism may not use every step.
Class: Human Diseases > Drug resistance: antimicrobial

Genes
  QMO72_04230: D-alanine--D-alanine ligase [K01921; EC 6.3.2.4]
  alr (QMO72_04265): alanine racemase [K01775; EC 5.1.1.1]
  QMO72_07530: alanine racemase [K01775; EC 5.1.1.1]
  murF (QMO72_04235): UDP-N-acetylmuramoyl-tripeptide--D-alanyl-D-alanine ligase [K01929; EC 6.3.2.10]
  QMO72_13260: Mur ligase family protein [K01929; EC 6.3.2.10]
  mraY (QMO72_08770): phospho-N-acetylmuramoyl-pentapeptide-transferase [K01000; EC 2.7.8.13]
  QMO72_07405: undecaprenyldiphospho-muramoylpentapeptide beta-N-acetylglucosaminyltransferase [K02563; EC 2.4.1.227]
  QMO72_04660: M15 family metallopeptidase [K07260; EC 3.4.17.14]
